A KEGG organism pathway
Organism: Ipomoea nil (Japanese morning glory) (Eukaryotes > Plants > Eudicots > Morning-glory family)
Derived from the reference map by orthology, which does not show that the pathway is active here.

Reactions:
* O-1-Alk-1-enyl-2-acyl-sn-glycero-3-phosphoethanolamine => 1-(1-Alkenyl)-sn-glycero-3-phosphoethanolamine. O-1-Alk-1-enyl-2-acyl-sn-glycero-3-phosphoethanolamine + H2O <=> 1-(1-Alkenyl)-sn-glycero-3-phosphoethanolamine + Carboxylate (R07379, EC 3.1.1.4). Catalysed by secretory phospholipase A2: 109164029, 109182988; TAG lipase / steryl ester hydrolase / phospholipase A2 / LPA acyltransferase: 109181903, 109158961.
* O-1-Alk-1-enyl-2-acyl-sn-glycero-3-phosphoethanolamine => 1-Alkenyl-2-acylglycerol. O-1-Alk-1-enyl-2-acyl-sn-glycero-3-phosphoethanolamine + H2O <=> 1-Alkenyl-2-acylglycerol + Ethanolamine phosphate (R07381, EC 3.1.4.3). Catalysed by phospholipase C: 109159680, 109163520, 109156077, 109164007.
* O-1-Alk-1-enyl-2-acyl-sn-glycero-3-phosphoethanolamine <=> 1-Alkenyl-2-acylglycerol. O-1-Alk-1-enyl-2-acyl-sn-glycero-3-phosphoethanolamine + CMP <=> 1-Alkenyl-2-acylglycerol + CDP-ethanolamine (R07384, EC 2.7.8.1). Catalysed by ethanolaminephosphotransferase: 109176285, 109160972.
* O-1-Alk-1-enyl-2-acyl-sn-glycero-3-phosphoethanolamine => 2-Acyl-1-(1-alkenyl)-sn-glycero-3-phosphate. O-1-Alk-1-enyl-2-acyl-sn-glycero-3-phosphoethanolamine + H2O <=> 2-Acyl-1-(1-alkenyl)-sn-glycero-3-phosphate + Ethanolamine (R07385, EC 3.1.4.4). Catalysed by phospholipase D1/2: 109156163, 109167615, 109167616, 109175443, 109156367, 109165505, 109168139, 109155424, 109169301, 109174270, 109191865, 109179673, 109180983, 109182151, 109187592, 109184508, 109184083, 109172658; phospholipase D3/4: 109163757.
* 1-Organyl-2-lyso-sn-glycero-3-phosphocholine => 2-Acetyl-1-alkyl-sn-glycero-3-phosphocholine. Acetyl-CoA + 1-Organyl-2-lyso-sn-glycero-3-phosphocholine <=> CoA + 2-Acetyl-1-alkyl-sn-glycero-3-phosphocholine (R03437, EC 2.3.1.67). Catalysed by lysophosphatidylcholine acyltransferase / lyso-PAF acetyltransferase: 109170340, 109149790, 109155957; lysophospholipid acyltransferase: 109152818, 109174758.
* 1-Organyl-2-lyso-sn-glycero-3-phosphocholine => 1-Radyl-2-acyl-sn-glycero-3-phosphocholine. Acyl-CoA + 1-Organyl-2-lyso-sn-glycero-3-phosphocholine <=> CoA + 1-Radyl-2-acyl-sn-glycero-3-phosphocholine (R03438, EC 2.3.1.23). Catalysed by lysophosphatidylcholine acyltransferase / lyso-PAF acetyltransferase: 109170340, 109149790, 109155957.
* 1-Radyl-2-acyl-sn-glycero-3-phosphocholine => 1-Organyl-2-lyso-sn-glycero-3-phosphocholine. 1-Radyl-2-acyl-sn-glycero-3-phosphocholine + H2O <=> 1-Organyl-2-lyso-sn-glycero-3-phosphocholine + Carboxylate (R07387, EC 3.1.1.4). Catalysed by secretory phospholipase A2: 109164029, 109182988; TAG lipase / steryl ester hydrolase / phospholipase A2 / LPA acyltransferase: 109181903, 109158961.
* 1-Alkyl-2-acylglycerol => 1-Alkyl-2-acylglycerophosphoethanolamine. CDP-ethanolamine + 1-Alkyl-2-acylglycerol <=> CMP + 1-Alkyl-2-acylglycerophosphoethanolamine (R06364, EC 2.7.8.1). Catalysed by ethanolaminephosphotransferase: 109176285, 109160972.

This pathway is Ether lipid metabolism - Ipomoea nil (Japanese morning glory).
KEGG pathway ini00565
Class: Metabolism > Lipid metabolism
